Organism: Tarenaya hassleriana
Source: MapMan bin assignment (PLAZA 5.0)

Genes assigned to this bin (1):
- THA.LOC104819098

MapMan bin: DNA damage response > homologous recombination repair (HR) > Smc5-Smc6 complex > NSE2-SMC5-SMC6 subcomplex > component SMC5
Identifier: 14.3.6.1.1
Parent bin: DNA damage response > homologous recombination repair (HR) > Smc5-Smc6 complex > NSE2-SMC5-SMC6 subcomplex
